Organism: Buttiauxella noackiae ATCC 51607. Proteins placed by automatic annotation (unreviewed entries).

Sub-pathway: 7,8-diaminononanoate from 8-amino-7-oxononanoate (SAM route)
Step 1 of 1: adenosylmethionine--8-amino-7-oxononanoate transaminase (EC 2.6.1.62). Genes: bioA (M979_0480, A0A1B7HYH5)
  (8S)-8-amino-7-oxononanoate + S-adenosyl-L-methionine = S-adenosyl-4-methylsulfanyl-2-oxobutanoate + (7R,8S)-7,8-diammoniononanoate [RHEA:16861]

Sub-pathway: biotin from 7,8-diaminononanoate
Step 1 of 2: dethiobiotin synthase (EC 6.3.3.3). Genes: bioD (M979_0484, A0A1B7HYQ8)
  (7R,8S)-7,8-diammoniononanoate + CO2 + ATP = (4R,5S)-dethiobiotin + ADP + phosphate + 3 H(+) [RHEA:15805]
Step 2 of 2: biotin synthase (EC 2.8.1.6). Genes: bioB (M979_0481, A0A1B7HYH8)
  (4R,5S)-dethiobiotin + (sulfur carrier)-SH + 2 reduced [2Fe-2S]-[ferredoxin] + 2 S-adenosyl-L-methionine = (sulfur carrier)-H + biotin + 2 5'-deoxyadenosine + 2 L-methionine + 2 oxidized [2Fe-2S]-[ferredoxin] [RHEA:22060]

Not placed at a step:
Member: enoyl-[acyl-carrier-protein] reductase (NADH) (EC 1.3.1.9). Genes: M979_1403 (A0A1B7HVA3)
  a 2,3-saturated acyl-[ACP] + NAD(+) = a (2E)-enoyl-[ACP] + NADH + H(+) [RHEA:10240]
Member: malonyl-[acyl-carrier protein] O-methyltransferase (EC 2.1.1.197). Genes: bioC (M979_0483, A0A1B7HYK3)
  malonyl-[ACP] + S-adenosyl-L-methionine = malonyl-[ACP] methyl ester + S-adenosyl-L-homocysteine [RHEA:17105]
Member: 8-amino-7-oxononanoate synthase (EC 2.3.1.47). Genes: bioF (M979_0482, A0A1B7HYI1)
  6-carboxyhexanoyl-[ACP] + L-alanine + H(+) = (8S)-8-amino-7-oxononanoate + holo-[ACP] + CO2 [RHEA:42288]
Member: pimeloyl-[acyl-carrier protein] methyl ester esterase (EC 3.1.1.85). Genes: bioH (M979_3199, A0A1B7HJG2)
  6-carboxyhexanoyl-[ACP] methyl ester + H2O = 6-carboxyhexanoyl-[ACP] + methanol + H(+) [RHEA:42700]
Other members. Genes: M979_1087 (A0A1B7HW06)

Pathway: biotin biosynthesis (cofactor biosynthesis) in Buttiauxella noackiae ATCC 51607.
